Organism: Jatrophihabitans telluris N237, genome GCF_023516435.1 (Actinomycetota); 4 of 24 orthologous groups of one pathway present.

- CysG, Uroporphyrinogen-III C-methyltransferase (COG0007; EC 2.1.1.107): M6D93_RS02470 (WP_249772693.1, 517 aa), M6D93_RS12940 (WP_249769681.1, 396 aa)
  uroporphyrinogen III + 2 S-adenosyl-L-methionine = precorrin-2 + 2 S-adenosyl-L-homocysteine + H(+)
- PduO, Cob(II)alamin adenosyltransferase (COG2096; EC 2.5.1.17): M6D93_RS07670 (WP_249773767.1, 192 aa)
  (1) 2 cob(II)alamin + reduced [electron-transfer flavoprotein] + 2 ATP = 2 adenosylcob(III)alamin + 2 triphosphate + oxidized [electron-transfer flavoprotein] + 3 H(+). (2) 2 cob(II)yrinate a,c diamide + reduced [electron-transfer flavoprotein] + 2 ATP = 2 adenosylcob(III)yrinate a,c-diamide + 2 triphosphate + oxidized [electron-transfer flavoprotein] + 3 H(+)
- SirB, Sirohydrochlorin ferrochelatase (COG2138; EC 4.99.1.3): M6D93_RS18565 (WP_249771592.1, 254 aa)
  (1) Co-sirohydrochlorin + 2 H(+) = sirohydrochlorin + Co(2+). (2) Co-precorrin-2 + 3 H(+) = precorrin-2 + Co(2+)
- CobT, NaMN:DMB phosphoribosyltransferase (COG2038; EC 2.4.2.21): M6D93_RS13285 (WP_249769761.1, 339 aa)
  5,6-dimethylbenzimidazole + nicotinate beta-D-ribonucleotide = alpha-ribazole 5'-phosphate + nicotinate + H(+)
Not found in this genome: CobF (COG2243), CobJ (COG1010), CobM (COG2875), CobK (COG2099), CobL (COG2241), CobL (COG2242), CobH (COG2082), CobB (COG1797), CobN (COG1429), CobT2 (COG4547), BtuR (COG2109), CobQ (COG1492), CbiB (COG1270), CobY (COG2266), CobU (COG2087), CobS (COG0368), CbiK (COG4822), CbiG (COG2073), CbiD (COG1903), CbiZ (COG1865)

Pathway or system: Cobalamine/B12 biosynthesis.
